DTTP biosynthesis in Negativicoccus succinicivorans

Class: Pyrimidine metabolism. Proteins placed by automatic annotation (unreviewed entries).

Member: thymidylate synthase (EC 2.1.1.45). Genes: thyA (HNR45_000396, A0A841R0P0)
  dUMP + (6R)-5,10-methylene-5,6,7,8-tetrahydrofolate = 7,8-dihydrofolate + dTMP [RHEA:12104]
